One subsystem of EMBL GEMs Streptococcus henryi DSM 19005, a genome-scale metabolic model of Streptococcus henryi DSM 19005: 7 reactions and 8 genes.
The model file names no subsystems; reactions are grouped by the subsystem or pathway that their identifiers have in BiGG, VMH, KEGG or MetaCyc, so a group may be only a fragment of its pathway.

reaction | equation | compartment | EC | gene rule | PMID
Alanine racemase | L-Alanine <=> D-Alanine | cytosol | 5.1.1.1 | WP_018165445.1 | -
D-Amino acid dehydrogenase | D-Alanine + FAD + H2O => FADH2 + Ammonium + Pyruvate | cytosol | 1.4.99.1 | WP_018164424.1 | -
L-alanine transaminase | 2-Oxoglutarate + L-Alanine <=> L-Glutamate + Pyruvate | cytosol | 2.6.1.2 | WP_018165200.1 | -
Aspartate transaminase | 2-Oxoglutarate + L-Aspartate <=> L-Glutamate + Oxaloacetate | cytosol | 2.6.1.1 | WP_018164472.1 or WP_018165200.1 or WP_018165335.1 | -
L-asparaginase | L-Asparagine + H2O => L-Aspartate + Ammonium | cytosol | 3.5.1.38 | WP_018165431.1 | -
Asparagine synthase (glutamine-hydrolysing) | L-Aspartate + ATP + L-Glutamine + H2O => AMP + L-Asparagine + L-Glutamate + H+ + Diphosphate | cytosol | 6.3.5.4 | WP_018163795.1 | -
Asparagine synthetase | L-Aspartate + ATP + Ammonium => AMP + L-Asparagine + H+ + Diphosphate | cytosol | 6.3.1.1 | WP_018164206.1 | -

Subsystem: Alanine and Aspartate Metabolism